Organism: Physcomitrium patens
Source: MapMan bin assignment (MapMan store resource 542)

Regulatory phosphatase of receptor kinase (2):
pp3c19_3420v3.1, pp3c22_2480v3.1

MapMan bin: Phytohormone action > signalling peptides > NCRP (non-cysteine-rich-peptide) category > IDL-peptide activity
Identifier: 11.10.1.5
Parent bin: Phytohormone action > signalling peptides > NCRP (non-cysteine-rich-peptide) category
Child terms with annotated genes: Phytohormone action > signalling peptides > NCRP (non-cysteine-rich-peptide) category > IDL-peptide activity > regulatory phosphatase of receptor kinase (KAPP) (2)
